# Tyrosine metabolism - Hydra vulgaris (swiftwater hydra)
KEGG pathway hmg00350
Organism: Hydra vulgaris (swiftwater hydra) (Eukaryotes > Animals > other Eumetazoa > Cnidarians)
The steps and any description are KEGG's general ones. This genome's genes are matched to them by orthology.
Class: Metabolism > Amino acid metabolism

Tyrosine degradation, tyrosine => homogentisate (module M00044, complete in this genome):
1) L-Tyrosine <=> 3-(4-Hydroxyphenyl)pyruvate. L-Tyrosine + 2-Oxoglutarate <=> 3-(4-Hydroxyphenyl)pyruvate + L-Glutamate (R00734, EC 2.6.1.1, 2.6.1.5). Catalysed by tyrosine aminotransferase: LOC100204677 (100204677); aspartate aminotransferase, cytoplasmic: LOC100198597 (100198597); aspartate aminotransferase, mitochondrial: LOC100211833 (100211833).
2) 3-(4-Hydroxyphenyl)pyruvate => Homogentisate. 3-(4-Hydroxyphenyl)pyruvate + Oxygen <=> Homogentisate + CO2 (R02521, EC 1.13.11.27). Catalysed by 4-hydroxyphenylpyruvate dioxygenase: LOC100200033 (100200033).
3) Homogentisate => 4-Maleylacetoacetate. Homogentisate + Oxygen <=> 4-Maleylacetoacetate (R02519, EC 1.13.11.5). Catalysed by homogentisate 1,2-dioxygenase: LOC100201551 (100201551).
4) 4-Maleylacetoacetate <=> 4-Fumarylacetoacetate (R03181, EC 5.2.1.2). Catalysed by maleylacetoacetate isomerase: LOC100212042 (100212042).
5) 4-Fumarylacetoacetate => Acetoacetate + Fumarate. Acetoacetate + Fumarate <=> 4-Fumarylacetoacetate + H2O (R01364, EC 3.7.1.2). Catalysed by fumarylacetoacetase: LOC100212015 (100212015).

Further reactions:
3,4-Dihydroxy-L-phenylalanine => Dopamine. 3,4-Dihydroxy-L-phenylalanine <=> Dopamine + CO2 (R02080, EC 4.1.1.28). Catalysed by aromatic-L-amino-acid/L-tryptophan decarboxylase: LOC100212300 (100212300), LOC100214389 (100214389), LOC100215034 (100215034).
L-Tyrosine => Tyramine. L-Tyrosine <=> Tyramine + CO2 (R00736, EC 4.1.1.28). Catalysed by aromatic-L-amino-acid/L-tryptophan decarboxylase: LOC100212300, LOC100214389, LOC100215034.
3-Fumarylpyruvate => Pyruvate + Fumarate. 3-Fumarylpyruvate + H2O <=> Fumarate + Pyruvate (R01085, EC 3.7.1.5). Catalysed by acylpyruvate hydrolase: LOC100197417 (100197417), LOC100212006 (100212006).
3-(4-Hydroxyphenyl)pyruvate <=> 2-Hydroxy-3-(4-hydroxyphenyl)propenoate (R03342, EC 5.3.2.1). Catalysed by phenylpyruvate tautomerase: LOC101239707 (101239707).
3,4-Dihydroxyphenylethyleneglycol <=> 3,4-Dihydroxymandelaldehyde. 3,4-Dihydroxyphenylethyleneglycol + NAD+ <=> 3,4-Dihydroxymandelaldehyde + NADH + H+ (R04880, EC 1.1.1.1). Catalysed by S-(hydroxymethyl)glutathione dehydrogenase / alcohol dehydrogenase: LOC100208817 (100208817).

Modules complete in this genome:
Tyrosine degradation, tyrosine => homogentisate (M00044)
